L-cysteine biosynthesis in Algoriphagus boseongensis

Class: Amino-acid biosynthesis. Proteins placed by automatic annotation (unreviewed entries).

Sub-pathway: L-cysteine from L-homocysteine and L-serine
Step 1 of 2: cystathionine beta-synthase (EC 4.2.1.22). Genes: DFQ04_2717 (A0A4R6T3L1)
  L-homocysteine + L-serine = L,L-cystathionine + H2O [RHEA:10112]

Sub-pathway: L-cysteine from L-serine
Step 2 of 2: cysteine synthase (EC 2.5.1.47). Genes: DFQ04_3350 (A0A4R6T2K1)
  O-acetyl-L-serine + hydrogen sulfide = L-cysteine + acetate [RHEA:14829]

Not placed at a step:
Other members. Genes: DFQ04_3349 (A0A4R6T1P2)
